Cholesterol metabolism in Megasphaera massiliensis NP3
Subsystem of AGORA2 Megasphaera massiliensis NP3, a genome-scale metabolic model of Megasphaera massiliensis NP3, version 2.01. It holds 4 reactions and 3 genes.
Reactions are grouped by the subsystem they have in other AGORA2 strains.

1. Dimethylallyltranstransferase, EC 2.5.1.1
   Dimethylallyl diphosphate + Isopentenyl diphosphate -> Geranyl diphosphate + Diphosphate  (cytoplasm)
   Genes: unknown genes and TX77_RS08780

2. Geranyltranstransferase, EC 2.5.1.10
   Geranyl diphosphate + Isopentenyl diphosphate -> Farnesyl diphosphate + Diphosphate  (cytoplasm)
   Genes: unknown genes and TX77_RS08780

3. Farnesyltranstransferase, EC 2.5.1.29
   Farnesyl diphosphate + Isopentenyl diphosphate -> 2-trans,6-trans,10-trans-geranylgeranyl diphosphate(3-) + Diphosphate  (cytoplasm)
   Genes: TX77_RS00660

4. Farnesyltranstransferase (Trans, Trans, Cis-Geranylgeranyl Diphosphate-Generating), EC 2.5.1.-
   Farnesyl diphosphate + Isopentenyl diphosphate -> Diphosphate + trans,trans,cis-Geranylgeranyl diphosphate  (cytoplasm)
   Genes: TX77_RS07205

Genes: TX77_RS08780, TX77_RS00660, TX77_RS07205